Tyrosine metabolism - Pelagibacterium nitratireducens
KEGG pathway pnf00350
Organism: Pelagibacterium nitratireducens (Prokaryotes > Bacteria > Alphaproteobacteria > Pelagibacterium)
Genes are placed on KEGG's reference pathway by orthology. The organism may not use every step.
Only part of this genome's gene assignments is listed here.
Class: Metabolism > Amino acid metabolism

Reactions:
  L-Tyrosine <=> 3-(4-Hydroxyphenyl)pyruvate. L-Tyrosine + 2-Oxoglutarate <=> 3-(4-Hydroxyphenyl)pyruvate + L-Glutamate (R00734, EC 2.6.1.1). Catalysed by aspartate aminotransferase: V6617_16010.
  3,4-Dihydroxyphenylethyleneglycol <=> 3,4-Dihydroxymandelaldehyde. 3,4-Dihydroxyphenylethyleneglycol + NAD+ <=> 3,4-Dihydroxymandelaldehyde + NADH + H+ (R04880, EC 1.1.1.1). Catalysed by S-(hydroxymethyl)glutathione dehydrogenase / alcohol dehydrogenase: V6617_08015.
